Organism: Bos grunniens. Proteins placed by automatic annotation (unreviewed entries).

Sub-pathway: D-fructose 6-phosphate from N-acetylneuraminate
Step 4 of 5: N-acetylglucosamine-6-phosphate deacetylase (EC 3.5.1.25). Genes: AMDHD2 (A0A8B9XMR5)
  N-acetyl-D-glucosamine 6-phosphate + H2O = D-glucosamine 6-phosphate + acetate [RHEA:22936]

Not placed at a step:
Member: N-acylglucosamine 2-epimerase (EC 5.1.3.8). Genes: RENBP (A0A8B9YCP8)
  an N-acyl-D-glucosamine = an N-acyl-D-mannosamine [RHEA:19033]

Pathway: N-acetylneuraminate degradation (amino-sugar metabolism) in Bos grunniens.
